Organism: Stutzerimonas degradans. Proteins placed by automatic annotation (unreviewed entries).

Member: pyruvate, water dikinase (EC 2.7.9.2). Genes: CXK95_15835 (A0A8E2U2V8)
  pyruvate + ATP + H2O = phosphoenolpyruvate + AMP + phosphate + 2 H(+) [RHEA:11364]
Member: glucose-6-phosphate isomerase (EC 5.3.1.9). Genes: pgi (CXK95_18075, A0A8E2U0C1)
  alpha-D-glucose 6-phosphate = beta-D-fructose 6-phosphate [RHEA:11816]
Member: triose-phosphate isomerase (EC 5.3.1.1). Genes: tpiA (CXK95_18000, A0A8E2U0K1)
  D-glyceraldehyde 3-phosphate = dihydroxyacetone phosphate [RHEA:18585]
Member: phosphoenolpyruvate carboxykinase (ATP) (EC 4.1.1.49). Genes: pckA (CXK95_06420, A0A8E2QEU6)
  oxaloacetate + ATP = phosphoenolpyruvate + ADP + CO2 [RHEA:18617]

Pathway: gluconeogenesis (carbohydrate biosynthesis) in Stutzerimonas degradans.
